Lipoprotein biosynthesis (signal peptide cleavage) in Adhaeribacter pallidiroseus

Class: Protein modification. Proteins placed by automatic annotation (unreviewed entries).

Other members. Genes: lspA (AHMF7616_04291, A0A369QL83)
